Organism: Rattus norvegicus (translated from human by orthology)

Regulation collected from pathway and interaction resources:
1. Eng activates [this gene product] [SIGNOR; PMID 21737454]
2. A6JIQ4 induces transcription of [this gene product] [ExTRI, NTNU.Curated; PMID 22996691]
3. Esr2 induces transcription of [this gene product] [HTRI, HTRIdb, DoRothEA confidence D; PMID 20034404]
4. Foxp3 regulates transcription of [this gene product] [HTRIdb; PMID 20554955]
5. Myocd induces transcription of [this gene product] [NTNU.Curated; PMID 22996691]
6. Notch1 (Neurogenic locus notch homolog protein 1) induces transcription of [this gene product] [GOA; PMID 17336907]
7. Rbpj induces transcription of [this gene product] [GEREDB, GOA; PMID 17336907]

Target: Bmp10
Identifier: Q4AEG6
Protein name: Bone morphogenetic protein 10